# Other glycan degradation - Rhododendron vialii
KEGG pathway rvl00511
Organism: Rhododendron vialii (Eukaryotes > Plants > Eudicots > Heath family)
The steps and any description are KEGG's general ones. This genome's genes are matched to them by orthology.
Class: Metabolism > Glycan biosynthesis and metabolism

Genes
- 131312229: uncharacterized protein LOC131312229 isoform X1 [K01190; EC 3.2.1.23]
- 131310734: beta-galactosidase 17 isoform X1 [K12309; EC 3.2.1.23]
- 131301062: beta-hexosaminidase 3-like isoform X1 [K12373; EC 3.2.1.52]
- 131301063: beta-hexosaminidase 3-like isoform X1 [K12373; EC 3.2.1.52]
- 131301064: beta-hexosaminidase 3-like [K12373; EC 3.2.1.52]
- 131318778: beta-hexosaminidase 1 isoform X1 [K12373; EC 3.2.1.52]
- 131334240: beta-hexosaminidase 2 [K12373; EC 3.2.1.52]
- 131303236: alpha-mannosidase At3g26720 isoform X1 [K01191; EC 3.2.1.24]
- 131303420: alpha-mannosidase isoform X1 [K01191; EC 3.2.1.24]
- 131312009: probable alpha-mannosidase At5g13980 [K01191; EC 3.2.1.24]
- 131312010: probable alpha-mannosidase At5g13980 [K01191; EC 3.2.1.24]
- 131320592: cytosolic endo-beta-N-acetylglucosaminidase 1-like [K01227; EC 3.2.1.96]
- 131320593: cytosolic endo-beta-N-acetylglucosaminidase 1-like [K01227; EC 3.2.1.96]
- 131301417: alpha-L-fucosidase 1-like [K01206; EC 3.2.1.51]
- 131301703: alpha-L-fucosidase 1-like [K01206; EC 3.2.1.51]
- 131314955: alpha-L-fucosidase 1 [K01206; EC 3.2.1.51]
- 131307783: alpha-L-fucosidase 2 isoform X1 [K15923; EC 3.2.1.51]
- 131326475: alpha-L-fucosidase 2-like isoform X1 [K15923; EC 3.2.1.51]
- 131319452: probable isoaspartyl peptidase/L-asparaginase 3 isoform X1 [K01444; EC 3.5.1.26]
- 131299569: uncharacterized protein LOC131299569 isoform X1 [K17108; EC 3.2.1.45]
- 131300433: uncharacterized protein LOC131300433 [K17108; EC 3.2.1.45]
- 131306382: uncharacterized protein LOC131306382 [K17108; EC 3.2.1.45]
